Organism: Blastomonas ursincola. Proteins placed by automatic annotation (unreviewed entries).

Member: trehalose-phosphatase (EC 3.1.3.12). Genes: otsB (FG486_06580, A0A7V8RCM9)
  alpha,alpha-trehalose 6-phosphate + H2O = alpha,alpha-trehalose + phosphate [RHEA:23420]

Pathway: trehalose biosynthesis (glycan biosynthesis) in Blastomonas ursincola.
